Organism: Fusarium sarcochroum. Proteins placed by automatic annotation (unreviewed entries).

Other members. Genes: FSARC_6355 (A0A8H4X947)

Pathway: ergosterol biosynthesis (steroid metabolism) in Fusarium sarcochroum.
